# Cytoskeleton organisation > microtubular network > microtubule Tubulin heterodimer formation > Augmin gamma-Tubulin Ring Complex recruiting complex > component AUG1

Organism: Triticum aestivum
Source: MapMan bin assignment (PLAZA 5.0)

Genes assigned to this bin (3):
- LOC123154510 (AUGMIN subunit 1)
- LOC123165822 (AUGMIN subunit 1)
- LOC123155789 (AUGMIN subunit 1)

Identifier: 20.1.2.2.1
Parent bin: Cytoskeleton organisation > microtubular network > microtubule Tubulin heterodimer formation > Augmin gamma-Tubulin Ring Complex recruiting complex
